Propanoate degradation in Deminuibacter soli

Class: Organic acid metabolism. Proteins placed by automatic annotation (unreviewed entries).

Member: methylisocitrate lyase (EC 4.1.3.30). Genes: prpB (DXN05_11665, A0A3E1NJR9)
  (2S,3R)-3-hydroxybutane-1,2,3-tricarboxylate = pyruvate + succinate [RHEA:16809]
